A KEGG organism pathway
Organism: Panthera uncia (snow leopard) (Eukaryotes > Animals > Mammals > Carnivora)
Projected from a reference pathway through KEGG orthologs, so not all of it need apply to this organism.

Interactions and regulation (reference wiring, genes placed by orthology):
- NECTIN1 group (NECTIN1, NECTIN2, NECTIN3, NECTIN4) binds NECTIN1 group.
- NECTIN1 group activates PARD3.
- NECTIN1 group acts indirectly on SRC.
- SRC activates FARP2 by phosphorylation.
- SRC acts indirectly on RAC1/RAC2/RAC3.
- FARP2 activates CDC42/125928145 [CDC42].
- CDC42/125928145 [CDC42] activates WASL, WAS and IQGAP1.
- CDC42/125928145 [CDC42] acts indirectly on RAC1/RAC2/RAC3.
- WASL activates ACTG1/ACTB.
- ACTG1/ACTB binds ACTN1/ACTN4, VCL, TJP1 and CTNNA3/CTNNA1/CTNNA2.
- ACTN1/ACTN4 binds LMO7 and SSX2IP.
- LMO7 binds AFDN.
- AFDN binds NECTIN1 group.
- AFDN activates ACTG1/ACTB.
- SSX2IP binds AFDN.
- CTNNA3/CTNNA1/CTNNA2 binds ACTN1/ACTN4, VCL and CTNNB1.
- VCL binds SORBS1.
- SORBS1 binds AFDN.
- WAS activates ACTG1/ACTB.
- IQGAP1 activates ACTG1/ACTB.
- RAC1/RAC2/RAC3 activates IQGAP1 and the complex of WASF2/WASF1/WASF3 + BAIAP2.
- The complex of WASF2/WASF1/WASF3 + BAIAP2 activates ACTG1/ACTB.
- CTNND1 activates RAC1 group (RAC1, CDC42, RAC2, RAC3, 125928145 [CDC42]).
- RAC1 group inhibits IQGAP1.
- ACP1 activates CTNNB1 by dephosphorylation.
- PTPRM activates CTNNB1 and CTNND1 by dephosphorylation.
- CDH1/125916271 [CDH1] binds CDH1/125916271 [CDH1] and CTNNB1.
- CSNK2A1 group (CSNK2A1, CSNK2B, 125916946 [CSNK2A], 125916975 [CSNK2A]) activates CTNNB1 by phosphorylation.
- RHOA activates ACTG1/ACTB.
- PTPRB activates CTNNB1 by dephosphorylation.
- PTPRF activates CTNNB1 by dephosphorylation.
- PTPN1 activates CTNNB1 by dephosphorylation.
- 125918213 [PTPN6]/125918219 [PTPN6] activates CTNND1 by dephosphorylation.
- PTPRJ activates CTNND1 by dephosphorylation.
- CTNND1 inhibits RHOA.
- TCF7 group (TCF7, TCF7L1, TCF7L2, LEF1) binds CTNNB1.
- IGF1R inhibits CTNNB1 by phosphorylation.
- CTNNB1 activates CTNNB1.
- CDH1/125916271 [CDH1] dissociates from CDH1/125916271 [CDH1] and CTNNB1.
- IQGAP1 inhibits CTNNB1.
- SRC inhibits CTNNB1 by phosphorylation.
- YES1 inhibits CTNND1 by phosphorylation.
- YES1 activates FYN and FER by phosphorylation.
- FER inhibits CTNNB1 and CTNND1 by phosphorylation.
- FYN inhibits CTNNB1 and CTNND1 by phosphorylation.
- CTNNA3/CTNNA1/CTNNA2 dissociates from CTNNB1 and ACTG1/ACTB.
- CTNNA3/CTNNA1/CTNNA2 binds TJP1 and AFDN.
- ACTG1/ACTB binds AFDN.
- CDH5 binds CDH5.
- CDH5 binds CTNNB1.
- CTNNB1 binds CCM2.
- CCM2 binds PDCD10 and SMURF2/SMURF1.
- SMURF2/SMURF1 inhibits RHOA by ubiquitination.
- RHOA activates ROCK1/ROCK2.
- ROCK1/ROCK2 activates MYL2 group (MYL2, MYL5, MYL7, MYL9, MYL11, 125918395 [MYL10], 125918396 [MYL10], 125914431 [MYL12]) by phosphorylation.
- MET inhibits CTNND1 and CTNNB1 by phosphorylation.
- EGFR/ERBB2 inhibits CTNND1 and CTNNB1 by phosphorylation.
- EGFR/ERBB2 acts indirectly on MAPK1/MAPK3.
- MAPK1/MAPK3 acts indirectly on SNAI2.
- FGFR1 acts indirectly on SNAI1.
- TGFBR2/TGFBR1 acts indirectly on SNAI1 and the complex of SMAD4 + SMAD3.
- HEG1 binds KRIT1.
- KRIT1 binds CCM2 and RAP1A/RAP1B.
- RAP1A/RAP1B binds the complex of RASIP1 + RADIL.
- ARHGAP29 binds RASIP1.
- ARHGAP29 inhibits RHOA.
- RASIP1 binds the complex of RASIP1 + RADIL.
- MAP3K7 activates NLK by phosphorylation.

Genes:
- NECTIN1 (125908867): nectin-1 [K06081]
- ACTN1 (125909407): alpha-actinin-1 isoform X1 [K05699]
- SMAD3 (125910090): mothers against decapentaplegic homolog 3 [K23605]
- TJP1 (125910229): tight junction protein ZO-1 isoform X1 [K05701]
- IGF1R (125910252): insulin-like growth factor 1 receptor [K05087; EC 2.7.10.1]
- IQGAP1 (125910729): ras GTPase-activating-like protein IQGAP1 isoform X1 [K16848]
- FARP2 (125910977): FERM, RhoGEF and pleckstrin domain protein 2 [K06082]
- RAP1A (125912252): Ras-related protein Rap-1A [K04353]
- ARHGAP29 (125912389): rho GTPase-activating protein 29 isoform X1 [K20644]
- SSX2IP (125912449): afadin- and alpha-actinin-binding protein isoform X1 [K06085]
- PTPRJ (125912623): receptor-type tyrosine-protein phosphatase eta [K05698; EC 3.1.3.48]
- PTPRF (125912675): receptor-type tyrosine-protein phosphatase F isoform X1 [K05695; EC 3.1.3.48]
- WASF2 (125912879): actin-binding protein WASF2 [K05748]
- CDC42 (125912993): cell division control protein 42 homolog isoform X1 [K04393]
- MYL2 (125914180): myosin regulatory light chain 2, ventricular\/cardiac muscle isoform [K10351]
- ROCK1 (125914402): rho-associated protein kinase 1 isoform X1 [K04514; EC 2.7.11.39]
- YES1 (125914408): tyrosine-protein kinase Yes [K05705; EC 2.7.10.2]
- 125914431: myosin regulatory light polypeptide 9 isoform X1 [K12757]
- PTPRM (125914443): receptor-type tyrosine-protein phosphatase mu isoform X1 [K05693; EC 3.1.3.48]
- SMAD4 (125914595): mothers against decapentaplegic homolog 4 [K04501]
- MAPK1 (125914884): mitogen-activated protein kinase 1 isoform X1 [K04371; EC 2.7.11.24]
- RASIP1 (125915147): Ras-interacting protein 1 [K26417]
- NECTIN2 (125915170): nectin-2 isoform X1 [K06531]
- ACTN4 (125915450): alpha-actinin-4 isoform X1 [K05699]
- 125916271: LOW QUALITY PROTEIN: cadherin-1-like [K05689]
- CDH5 (125916389): cadherin-5 isoform X1 [K06533]
- CDH1 (125916643): cadherin-1 isoform X1 [K05689]
- 125916946: casein kinase II subunit alpha' isoform X1 [K03097; EC 2.7.11.1]
- 125916975: casein kinase II subunit alpha' isoform X1 [K03097; EC 2.7.11.1]
- 125918213: tyrosine-protein phosphatase non-receptor type 6 [K05697; EC 3.1.3.48]
- 125918219: tyrosine-protein phosphatase non-receptor type 6 [K05697; EC 3.1.3.48]
- 125918395: myosin regulatory light chain 10-like [K12756]
- 125918396: myosin regulatory light chain 10-like [K12756]
- RAP1B (125919321): ras-related protein Rap-1b [K07836]
- RAC2 (125919577): Ras-related C3 botulinum toxin substrate 2 [K07860]
- PTPRB (125919884): receptor-type tyrosine-protein phosphatase beta [K05694; EC 3.1.3.48]
- PARD3 (125920035): partitioning defective 3 homolog isoform X1 [K04237]
- TGFBR1 (125920171): TGF-beta receptor type-1 isoform X1 [K04674; EC 2.7.11.30]
- EP300 (125920347): histone acetyltransferase p300 [K04498; EC 2.3.1.48]
- NECTIN3 (125920936): nectin-3 [K06592]
- PDCD10 (125921174): programmed cell death protein 10 [K18269]
- TGFBR2 (125921386): TGF-beta receptor type-2 isoform X1 [K04388; EC 2.7.11.30]
- CTNNB1 (125921400): catenin beta 1 [K02105]
- HEG1 (125921788): protein HEG [K24472]
- LEF1 (125923001): lymphoid enhancer-binding factor 1 isoform X1 [K04492]
- FGFR1 (125923281): fibroblast growth factor receptor 1 [K04362; EC 2.7.10.1]
- MYL5 (125923544): myosin light chain 5 [K12753]
- SNAI2 (125924701): zinc finger protein SNAI2 [K05706]
- NECTIN4 (125925821): poliovirus receptor-related 4 [K06593]
- ACTG1 (125926261): actin, cytoplasmic 2 [K05692]
- BAIAP2 (125926272): brain-specific angiogenesis inhibitor 1-associated protein 2 isoform X1 [K05627]
- ERBB2 (125926482): receptor tyrosine-protein kinase erbB-2 [K05083; EC 2.7.10.1]
- CREBBP (125927249): CREB-binding protein isoform X1 [K04498; EC 2.3.1.48]
- SMURF2 (125927361): E3 ubiquitin-protein ligase SMURF2 [K04678; EC 2.3.2.26]
- NLK (125927481): serine/threonine-protein kinase NLK [K04468; EC 2.7.11.24]
- RAC3 (125927618): Ras-related C3 botulinum toxin substrate 3 [K07861]
- MAPK3 (125928028): mitogen-activated protein kinase 3 isoform X1 [K04371; EC 2.7.11.24]
- MYL11 (125928074): myosin regulatory light chain 11 [K12758]
- 125928145: cell division control protein 42 homolog [K04393]
- RAC1 (125928294): ras-related C3 botulinum toxin substrate 1 isoform X1 [K04392]
- ACTB (125928308): actin, cytoplasmic 1 [K05692]
- RADIL (125928321): Ras-associating and dilute domain-containing protein [K26418]
- SMURF1 (125928540): E3 ubiquitin-protein ligase SMURF1 isoform X1 [K04678; EC 2.3.2.26]
- INSR (125928720): insulin receptor [K04527; EC 2.7.10.1]
- RHOA (125929348): transforming protein RhoA [K04513]
- MYL7 (125929734): myosin regulatory light chain 2, atrial isoform [K12754]
- CCM2 (125929752): cerebral cavernous malformations 2 [K26416]
- EGFR (125929783): epidermal growth factor receptor [K04361; EC 2.7.10.1]
- KRIT1 (125929905): Krev interaction trapped protein 1 [K17705]
- WASL (125930109): actin nucleation-promoting factor WASL [K23612]
- MET (125930874): hepatocyte growth factor receptor [K05099; EC 2.7.10.1]
- WAS (125931658): actin nucleation-promoting factor WAS [K05747]
- SORBS1 (125932824): sorbin and SH3 domain containing protein 1 [K06086]
- TCF7L2 (125932981): transcription factor 7-like 2 isoform X1 [K04491]
- CTNNA3 (125933262): catenin alpha-3 isoform X1 [K05691]
- VCL (125933295): vinculin isoform X1 [K05700]
- CTNND1 (125933395): catenin (cadherin-associated protein), delta 1 [K05690]
- WASF3 (125933674): actin-binding protein WASF3 isoform X1 [K06083]
- LMO7 (125933870): LIM domain only protein 7 isoform X1 [K06084]
- FER (125935260): tyrosine-protein kinase Fer [K08889; EC 2.7.10.2]
- TCF7 (125935489): transcription factor 7 isoform X1 [K02620]
- CTNNA1 (125935555): catenin alpha-1 isoform X1 [K05691]
- PTPN1 (125936051): tyrosine-protein phosphatase non-receptor type 1 isoform X1 [K05696; EC 3.1.3.48]
- SNAI1 (125936491): zinc finger protein SNAI1 [K05707]
- SRC (125936631): proto-oncogene tyrosine-protein kinase Src [K05704; EC 2.7.10.2]
- MYL9 (125936652): myosin regulatory light polypeptide 9 [K12755]
- CSNK2A1 (125936726): casein kinase II subunit alpha isoform X1 [K03097; EC 2.7.11.1]
- CTNNA2 (125937157): catenin alpha-2 isoform X1 [K05691]
- TCF7L1 (125937396): transcription factor 7-like 1 isoform X1 [K04490]
- ROCK2 (125937677): rho-associated protein kinase 2 [K17388; EC 2.7.11.39]
- ACP1 (125937736): low molecular weight phosphotyrosine protein phosphatase isoform X1 [K14394; EC 3.1.3.2, 3.1.3.48]
- FYN (125937963): tyrosine-protein kinase Fyn isoform X1 [K05703; EC 2.7.10.2]
- CSNK2B (125938448): casein kinase II subunit beta isoform X1 [K03115]
- MAP3K7 (125938695): mitogen-activated protein kinase kinase kinase 7 isoform X1 [K04427; EC 2.7.11.25]
- WASF1 (125938793): actin-binding protein WASF1 isoform X1 [K05753]
- AFDN (125939064): afadin [K05702]

The pathway described above: Adherens junction - Panthera uncia (snow leopard)
KEGG pathway puc04520
Class: Cellular Processes > Cellular community - eukaryotes

Cell-cell adherens junctions (AJs), the most common type of intercellular adhesions, are important for maintaining tissue architecture and cell polarity and can limit cell movement and proliferation. At AJs, E-cadherin serves as an essential cell adhesion molecules (CAMs). The cytoplasmic tail binds beta-catenin, which in turn binds alpha-catenin. Alpha-catenin is associated with F-actin bundles directly and indirectly. The integrity of the cadherin-catenin complex is negatively regulated by phosphorylation of beta-catenin by receptor tyrosine kinases (RTKs) and cytoplasmic tyrosine kinases (Fer, Fyn, Yes, and Src), which leads to dissociation of the cadherin-catenin complex. Integrity of this complex is positively regulated by beta -catenin phosphorylation by casein kinase II, and dephosphorylation by protein tyrosine phosphatases. Changes in the phosphorylation state of beta-catenin affect cell-cell adhesion, cell migration and the level of signaling beta-catenin. Wnt signaling acts as a positive regulator of beta-catenin by inhibiting beta-catenin degradation, which stabilizes beta-catenin, and causes its accumulation. Cadherin may acts as a negative regulator of signaling beta-catenin as it binds beta-catenin at the cell surface and thereby sequesters it from the nucleus. Nectins also function as CAMs at AJs, but are more highly concentrated at AJs than E-cadherin. Nectins transduce signals through Cdc42 and Rac, which reorganize the actin cytoskeleton, regulate the formation of AJs, and strengthen cell-cell adhesion.

Related pathways:
- MAPK signaling pathway; Cytokine-cytokine receptor interaction; Wnt signaling pathway; TGF-beta signaling pathway; Tight junction; Regulation of actin cytoskeleton
